# Arabinogalactan biosynthesis - Mycobacterium - Demequina capsici
KEGG pathway dcp00572
Organism: Demequina capsici (Prokaryotes > Bacteria > Actinomycetota > Demequina)
Derived from the reference map by orthology, which does not show that the pathway is active here.
Class: Metabolism > Glycan biosynthesis and metabolism

[Reactions]
  Decaprenol phosphate + UDP-N-acetyl-D-glucosamine => GlcNAc-pyrophosphoryldecaprenol. UDP-N-acetyl-D-glucosamine + Decaprenol phosphate <=> UMP + GlcNAc-pyrophosphoryldecaprenol (R12075, EC 2.7.8.35). Catalysed by UDP-GlcNAc:undecaprenyl-phosphate/decaprenyl-phosphate GlcNAc-1-phosphate transferase: RN607_10580.
  Glycolipid 4 => Glycolipid 5. UDP-alpha-D-galactofuranose + Glycolipid 4 <=> UDP + Glycolipid 5 (R12080, EC 2.4.1.288). Catalysed by galactofuranosylgalactofuranosylrhamnosyl-N-acetylglucosaminyl-diphospho-decaprenol beta-1,5/1,6-galactofuranosyltransferase: RN607_13400.
